Path2Models BMID000000141934: Polycyclic aromatic hydrocarbon degradation
Organism: Candida tropicalis (strain ATCC MYA-3404 / T1)
2 reactions and 1 gene.
The model assigns no subsystems; reactions are grouped by the KEGG pathway of their KEGG reaction, so a group may be only a fragment of its pathway. Arrows are two-way because the pipeline did not curate directions.

1. salicylate,NADH:oxygen oxidoreductase (1-hydroxylating, decarboxylating) (MNXR7212_i), EC 1.14.13.1
   2 H(+) + NADH(2-) + salicylate + dioxygen <=> CO(2) + catechol + H2O + NAD(+)  (intracellular)
   Genes: CTRG_03917
   KEGG R00818

2. 1-hydroxy-2-naphthoate,NADH:oxygen oxidoreductase (2-hydroxylating, decarboxylating) (MNXR16236_i), EC 1.14.13.1, 1.14.13.135
   2 H(+) + NADH(2-) + 1-hydroxy-2-naphthoate + dioxygen <=> CO(2) + H2O + NAD(+) + naphthalene-1,2-diol  (intracellular)
   Genes: CTRG_03917
   KEGG R05632